A KEGG organism pathway
Organism: Bacteroides difficilis (Prokaryotes > Bacteria > Bacteroidota > Bacteroides)
Genes are placed on KEGG's reference pathway by orthology. The organism may not use every step.
Only part of this genome's gene assignments is listed here.

Genes:
* ACNOGP_11250: glycoside hydrolase family 2 TIM barrel-domain containing protein [K01190; EC 3.2.1.23]
* ACNOGP_00975: glycosyl hydrolase family 95 catalytic domain-containing protein [K15923; EC 3.2.1.51]
* ACNOGP_15995: glycosyl hydrolase family 95 catalytic domain-containing protein [K15923; EC 3.2.1.51]
* ACNOGP_18280: glycosyl hydrolase family 95 catalytic domain-containing protein [K15923; EC 3.2.1.51]

Name of this pathway: Other glycan degradation - Bacteroides difficilis
KEGG pathway bds00511
Class: Metabolism > Glycan biosynthesis and metabolism
